L-leucine biosynthesis in Desulfitobacterium metallireducens DSM 15288

Class: Amino-acid biosynthesis. Proteins placed by automatic annotation (unreviewed entries).

Sub-pathway: L-leucine from 3-methyl-2-oxobutanoate
Step 1 of 4: 2-isopropylmalate synthase (EC 2.3.3.13). Genes: leuA (DESME_05740, W0EBN2)
  3-methyl-2-oxobutanoate + acetyl-CoA + H2O = (2S)-2-isopropylmalate + CoA + H(+) [RHEA:21524]
Step 2 of 4: 3-isopropylmalate dehydratase (EC 4.2.1.33). Genes: leuC (DESME_05745, W0E6U5), leuD (DESME_05750, W0EC21)
  (2R,3S)-3-isopropylmalate = (2S)-2-isopropylmalate [RHEA:32287]
Step 3 of 4: 3-isopropylmalate dehydrogenase (EC 1.1.1.85). Genes: leuB (DESME_05755, W0E763)
  (2R,3S)-3-isopropylmalate + NAD(+) = 4-methyl-2-oxopentanoate + CO2 + NADH [RHEA:32271]
Step 4 of 4: branched-chain-amino-acid transaminase (EC 2.6.1.42). Genes: DESME_04195 (W0EA02)
  L-leucine + 2-oxoglutarate = 4-methyl-2-oxopentanoate + L-glutamate [RHEA:18321]
  L-valine + 2-oxoglutarate = 3-methyl-2-oxobutanoate + L-glutamate [RHEA:24813]
  L-isoleucine + 2-oxoglutarate = (S)-3-methyl-2-oxopentanoate + L-glutamate [RHEA:24801]
